One subsystem of EMBL GEMs Austwickia chelonae NBRC 105200, a genome-scale metabolic model of Austwickia chelonae NBRC 105200: 6 reactions and 4 genes.
The model file names no subsystems; reactions are grouped by the subsystem or pathway that their identifiers have in BiGG, VMH, KEGG or MetaCyc, so a group may be only a fragment of its pathway.

1. Lysine oxygenase, EC 1.13.12.2
   L-Lysine + O2 => CO2 + H+ + H2O + 5-Aminopentanamide  (cytosol)

2. APENTAMAH, EC 3.5.1.30
   H2O + 5-Aminopentanamide => 5-Aminopentanoate + Ammonia  (cytosol)

3. 5-aminopentanoate:2-oxoglutarate aminotransferase, EC 2.6.1.48
   2-Oxoglutarate + 5-Aminopentanoate <=> L-Glutamate + 5-Oxopentanoate  (cytosol)

4. Glutarate-semialdehyde:NAD+ oxidoreductase, EC 1.2.1.20
   H2O + NAD+ + 5-Oxopentanoate => 2 H+ + NADH + Glutarate  (cytosol)
   Genes: WP_006501282.1 or WP_006503297.1 or WP_006503699.1

5. Glutaryl-CoA synthetase, EC 6.2.1.6
   ATP + CoA + Glutarate => ADP + Phosphate + Glutaryl-CoA  (cytosol)

6. Glutaryl-CoA dehydrogenase (citosol), EC 1.3.99.7
   FAD + H+ + Glutaryl-CoA => Crotonoyl-CoA + CO2 + FADH2  (cytosol)
   Genes: WP_006504191.1

Genes: WP_006504191.1, WP_006501282.1, WP_006503297.1, WP_006503699.1

Subsystem: Lysine metabolism